Oxidative phosphorylation in Falsiroseomonas stagni DSM 19981

Class: Energy metabolism. Proteins placed by automatic annotation (unreviewed entries).

Member: cytochrome-c oxidase (EC 7.1.1.9). Genes: SAMN02745775_1011252 (A0A1I3YEW1), SAMN02745775_112151 (A0A1I4DUC3)
  4 Fe(II)-[cytochrome c] + O2 + 8 H(+)(in) = 4 Fe(III)-[cytochrome c] + 2 H2O + 4 H(+)(out) [RHEA:11436]
Other members. Genes: SAMN02745775_1011249 (A0A1I3YGR1)
